Triacylglycerol biosynthesis in Sphingomonas rubra

Class: Glycerolipid metabolism. Proteins placed by automatic annotation (unreviewed entries).

Member: diacylglycerol O-acyltransferase (EC 2.3.1.20). Genes: SAMN04488241_10657 (A0A1I5SQ73)
  an acyl-CoA + a 1,2-diacyl-sn-glycerol = a triacyl-sn-glycerol + CoA [RHEA:10868]
